Carbohydrate-active enzymes of one genome, by CAZy family (locus or protein name [GenBank protein]).
Glycoside Hydrolases (GH) in 51 proteins; GlycosylTransferases (GT) in 43 proteins; Polysaccharide Lyases (PL) in 2 proteins; Carbohydrate Esterases (CE) in 1 proteins; Carbohydrate-Binding Modules (CBM) in 7 proteins

GH1
  NFX31_01480 [UXW86241.1]
  NFX31_07485 [UXW87343.1]
GH3
  NFX31_10565 [UXW84682.1]
  NFX31_14680 [UXW85436.1]
  NFX31_03775 [UXW86666.1]
  NFX31_15275 [UXW85547.1]
  NFX31_01425 [UXW86230.1]
  NFX31_07435 [UXW87335.1]
  NFX31_14955 (fragment) [UXW87697.1]
GH5
  NFX31_01590 [UXW86262.1]
  NFX31_15465 [UXW85583.1]
GH13
  NFX31_01435 [UXW86232.1]
  NFX31_13945 [UXW85304.1]
  NFX31_16560 [UXW85793.1]
  NFX31_09740 [UXW87638.1]
GH15
  NFX31_15785 [UXW85642.1]
GH18
  NFX31_13320 [UXW85186.1]
GH20
  NFX31_04390 [UXW86776.1]
  NFX31_15435 [UXW85578.1]
GH29
  NFX31_10030 [UXW84581.1]
  NFX31_15425 [UXW85576.1]
  NFX31_10990 [UXW84759.1]
  NFX31_09995 [UXW84574.1]
GH31
  NFX31_00465 (YicI) [UXW86047.1]
  NFX31_00395 [UXW86033.1]
GH32
  NFX31_06370 [UXW87140.1]
  NFX31_06375 [UXW87141.1]
GH35
  NFX31_01235 [UXW86197.1]
  NFX31_01610 [UXW86265.1]
GH36
  NFX31_01620 [UXW86267.1]
GH38
  NFX31_15480 [UXW85586.1]
GH39
  NFX31_08590 [UXW87550.1]
GH43+CBM91
  NFX31_14950 [UXW85486.1]
GH51
  NFX31_14940 [UXW85484.1]
GH65
  NFX31_13025 [UXW85131.1]
GH78
  NFX31_03830 [UXW86676.1]
  NFX31_03820 [UXW86674.1]
GH85
  NFX31_07805 [UXW87404.1]
GH92
  NFX31_15440 [UXW85579.1]
GH116
  NFX31_16045 [UXW85694.1]
GH154
  NFX31_02440 [UXW86418.1]
  NFX31_10995 [UXW84760.1]
GH172
  NFX31_16065 [UXW85698.1]
GH176
  NFX31_12165 [UXW84970.1]
GH183
  NFX31_16070 [UXW85699.1]
  NFX31_16100 [UXW85704.1]
GHnc
  NFX31_16800 [UXW85836.1]
  NFX31_17185 [UXW85912.1]
GT2
  NFX31_08050 [UXW87452.1]
  NFX31_11430 [UXW84840.1]
  NFX31_13495 [UXW85218.1]
  NFX31_11465 [UXW84847.1]
  NFX31_13620 [UXW85243.1]
  NFX31_02535 [UXW86434.1]
  NFX31_11485 [UXW84851.1]
  NFX31_11470 [UXW84848.1]
  NFX31_13715 [UXW85261.1]
  NFX31_11555 [UXW84863.1]
  NFX31_05560 [UXW86996.1]
  NFX31_02040 [UXW87723.1]
  NFX31_05890 [UXW87594.1]
GT4
  NFX31_09200 [UXW84430.1]
  NFX31_13455 [UXW85210.1]
  NFX31_13565 [UXW85232.1]
  NFX31_12270 [UXW84990.1]
  NFX31_13645 [UXW85248.1]
  NFX31_13505 [UXW85220.1]
  NFX31_16005 [UXW85686.1]
  NFX31_13490 [UXW85217.1]
  NFX31_10425 [UXW84656.1]
  NFX31_08230 (GlgA) [UXW87485.1]
  NFX31_13635 [UXW85246.1]
  NFX31_13440 [UXW85208.1]
  NFX31_16010 [UXW85687.1]
  NFX31_13515 [UXW85222.1]
  NFX31_13595 [UXW85238.1]
GT4+GT2
  NFX31_13445 [UXW85209.1]
GT4+GT4
  NFX31_13450 [UXW87678.1]
GT20
  NFX31_10105 [UXW84596.1]
GT28
  NFX31_06810 [UXW87220.1]
GT35
  NFX31_01650 [UXW87720.1]
GT39
  NFX31_11880 [UXW84916.1]
GT51
  NFX31_12930 [UXW85114.1]
GT83
  NFX31_12220 [UXW84980.1]
  NFX31_12265 [UXW84989.1]
GT119
  NFX31_06805 [UXW87219.1]
  NFX31_00220 [UXW85999.1]
GTnc
  NFX31_13500 [UXW85219.1]
  NFX31_11585 [UXW84868.1]
  NFX31_11410 [UXW84837.1]
PL8
  NFX31_16015 [UXW85688.1]
CE9
  NFX31_04385 (NagA) [UXW86775.1]
CBM32
  NFX31_03520 [UXW86617.1]
CBM48+GH13
  NFX31_09745 (GlgB) [UXW84527.1]
  NFX31_09735 (GlgX) [UXW84526.1]
CBM50
  NFX31_06155 [UXW87103.1]
CBM50+CBM50+GH184
  NFX31_06750 [UXW87211.1]
CBMnc+PL42
  NFX31_15070 [UXW85508.1]

The entry described above is Microbacterium azadirachtae CNUC13.